Selenocompound metabolism - Chromobacterium haemolyticum
KEGG pathway chae00450
Organism: Chromobacterium haemolyticum (Prokaryotes > Bacteria > Betaproteobacteria > Chromobacterium)
Projected from a reference pathway through KEGG orthologs, so not all of it need apply to this organism.
Class: Metabolism > Metabolism of other amino acids

Reactions
  Hydrogen selenide => Selenophosphoric acid. ATP + Hydrogen selenide + H2O <=> AMP + Selenophosphoric acid + Orthophosphate (R03595, EC 2.7.9.3). Catalysed by selenide, water dikinase: selD (CH06BL_27040).
  L-Seryl-tRNA(Sec) + Selenophosphoric acid => L-Selenocysteinyl-tRNA(Sec). L-Seryl-tRNA(Sec) + Selenophosphoric acid <=> L-Selenocysteinyl-tRNA(Sec) + Orthophosphate (R08219, EC 2.9.1.1). Catalysed by L-seryl-tRNA(Ser) seleniumtransferase: CH06BL_36910, selA (CH06BL_37620).
  Selenate => Adenylyl selenate. ATP + Selenate <=> Diphosphate + Adenylyl selenate (R04929, EC 2.7.7.4). Catalysed by sulfate adenylyltransferase subunit 1: CH06BL_24490; sulfate adenylyltransferase subunit 2: cysD (CH06BL_24500).
  Se-Methyl-L-selenocysteine => Methaneselenol. Se-Methyl-L-selenocysteine + H2O <=> Pyruvate + Ammonia + Methaneselenol (R09366, EC 4.4.1.1). Catalysed by cystathionine gamma-lyase: metB (CH06BL_11250).
  Selenohomocysteine => L-Selenomethionine. Selenohomocysteine + 5-Methyltetrahydropteroyltri-L-glutamate <=> L-Selenomethionine + Tetrahydropteroyltri-L-glutamate (R09365, EC 2.1.1.13, 2.1.1.14). Catalysed by 5-methyltetrahydrofolate--homocysteine methyltransferase: metH (CH06BL_47340); 5-methyltetrahydropteroyltriglutamate--homocysteine methyltransferase: metE (CH06BL_34190).
  L-Selenomethionine => Methaneselenol. L-Selenomethionine + H2O <=> Methaneselenol + Ammonia + 2-Oxobutanoate (R04770, EC 4.4.1.1). Catalysed by cystathionine gamma-lyase: metB.
  L-Selenomethionine => Selenomethionyl-tRNA(Met). ATP + L-Selenomethionine + tRNA(Met) <=> AMP + Diphosphate + Selenomethionyl-tRNA(Met) (R04773, EC 6.1.1.10). Catalysed by methionyl-tRNA synthetase: CH06BL_13370, metG (CH06BL_35220).
  Selenite => Hydrogen selenide. Hydrogen selenide + 3 NADP+ + 3 H2O <=> Selenite + 3 NADPH + 5 H+ (R03596, EC 1.8.1.9). Catalysed by thioredoxin reductase (NADPH): trxB (CH06BL_20000).
  Methylselenic acid => Methaneselenol. 2 NADPH + 2 H+ + Methylselenic acid <=> 2 NADP+ + 2 H2O + Methaneselenol (R09372, EC 1.8.1.9). Catalysed by thioredoxin reductase (NADPH): trxB.
